# Multi-process regulation > circadian clock system > evening element regulation > Evening Complex (EC)

Organism: Solanum lycopersicum
Source: MapMan bin assignment (PLAZA 5.0)

Multi-process regulation > circadian clock system > evening element regulation > Evening Complex (EC) > component LUX (2):
Solyc06g005680.4, PCL1

Multi-process regulation > circadian clock system > evening element regulation > Evening Complex (EC) > component ELF3 (4):
LOC101245619, LOC101267430, LOC101268174, Solyc06g062480.4

Multi-process regulation > circadian clock system > evening element regulation > Evening Complex (EC) > component ELF4 (6):
- LOC101256688 (protein ELF4-LIKE 3)
- LOC101267898 (protein EARLY FLOWERING 4)
- Solyc06g076960.2
- LOC101264785 (protein EARLY FLOWERING 4-like)
- LOC100316888 (ELF4-like protein)
- Solyc06g051680.1

Identifier: 27.1.6.3
Parent bin: Multi-process regulation > circadian clock system > evening element regulation
Child terms with annotated genes: Multi-process regulation > circadian clock system > evening element regulation > Evening Complex (EC) > component LUX (2); Multi-process regulation > circadian clock system > evening element regulation > Evening Complex (EC) > component ELF3 (4); Multi-process regulation > circadian clock system > evening element regulation > Evening Complex (EC) > component ELF4 (6)
